# Quorum sensing - Candidatus Protofrankia datiscae
KEGG pathway fsy02024
Organism: Candidatus Protofrankia datiscae (Prokaryotes > Bacteria > Actinomycetota > Protofrankia)
Genes are placed on KEGG's reference pathway by orthology. The organism may not use every step.
Class: Cellular Processes > Cellular community - prokaryotes

[Genes]
- FsymDg_2820: anthranilate synthase component I [K01657; EC 4.1.3.27]
- FsymDg_3145: phospho-2-dehydro-3-deoxyheptonate aldolase [K01626; EC 2.5.1.54]
- FsymDg_2991: two component transcriptional regulator, winged helix family [K07667]
- FsymDg_1225: hypothetical protein [K01999]
- FsymDg_1406: Extracellular ligand-binding receptor [K01999]
- FsymDg_1918: hypothetical protein [K01999]
- FsymDg_2112: Extracellular ligand-binding receptor [K01999]
- FsymDg_2132: Extracellular ligand-binding receptor [K01999]
- FsymDg_2661: hypothetical protein [K01999]
- FsymDg_2662: hypothetical protein [K01999]
- FsymDg_2664: hypothetical protein [K01999]
- FsymDg_3905: ABC-type branched-chain amino acid transport systems periplasmic component-like protein [K01999]
- FsymDg_4203: ABC-type branched-chain amino acid transport systems periplasmic component-like protein [K01999]
- FsymDg_1407: ABC-type transporter, integral membrane subunit [K01997]
- FsymDg_1408: ABC-type transporter, integral membrane subunit [K01998]
- FsymDg_1227: Sulfate-transporting ATPase [K01995]
- FsymDg_1410: Monosaccharide-transporting ATPase [K01995]
- FsymDg_4201: Monosaccharide-transporting ATPase [K01995, K01996]
- FsymDg_1226: ABC transporter related protein [K01996]
- FsymDg_1411: Fe(3+)-transporting ATPase [K01996]
- FsymDg_1916: ABC transporter related protein [K01996]
- FsymDg_2665: ABC transporter related protein [K01996]
- FsymDg_1627: beta-lactamase domain-containing protein [K13075; EC 3.1.1.81]
- FsymDg_0180: Long-chain-fatty-acid--CoA ligase [K01897; EC 6.2.1.3]
- FsymDg_2880: Long-chain-fatty-acid--CoA ligase [K01897; EC 6.2.1.3]
- FsymDg_2903: Long-chain-fatty-acid--CoA ligase [K01897; EC 6.2.1.3]
- FsymDg_3709: transcriptional regulator, Crp/Fnr family [K10914]
- FsymDg_3751: transcriptional regulator, Crp/Fnr family [K10914]
- FsymDg_4316: transcriptional regulator, Crp/Fnr family [K10914]
- FsymDg_3300: CMP/dCMP deaminase zinc-binding protein [K11752; EC 3.5.4.26, 1.1.1.193]
- FsymDg_0385: ABC-type transporter, periplasmic subunit [K02035]
- FsymDg_1700: ABC-type transporter, periplasmic subunit [K02035]
- FsymDg_1702: ABC-type transporter, periplasmic subunit [K02035]
- FsymDg_1734: ABC-type transporter, periplasmic subunit [K02035]
- FsymDg_1925: ABC-type transporter, periplasmic subunit [K02035]
- FsymDg_2469: ABC-type transporter, periplasmic subunit [K02035]
- FsymDg_2744: ABC-type transporter, periplasmic subunit [K02035]
- FsymDg_3379: ABC-type transporter, periplasmic subunit [K02035]
- FsymDg_1735: ABC-type transporter, integral membrane subunit [K02033]
- FsymDg_1922: ABC-type transporter, integral membrane subunit [K02033]
- FsymDg_1963: ABC-type transporter, integral membrane subunit [K02033]
- FsymDg_2468: ABC-type transporter, integral membrane subunit [K02033]
- FsymDg_2624: ABC-type transporter, integral membrane subunit [K02033]
- FsymDg_2745: ABC-type transporter, integral membrane subunit [K02033]
- FsymDg_3380: ABC-type transporter, integral membrane subunit [K02033]
- FsymDg_4230: ABC-type transporter, integral membrane subunit [K02033]
- FsymDg_0387: ABC-type transporter, integral membrane subunit [K02034]
- FsymDg_1736: ABC-type transporter, integral membrane subunit [K02034]
- FsymDg_1921: ABC-type transporter, integral membrane subunit [K02034]
- FsymDg_1962: Nickel-transporting ATPase [K02031]
- FsymDg_2467: ABC-type transporter, integral membrane subunit [K02034]
- FsymDg_2623: ABC-type transporter, integral membrane subunit [K02034]
- FsymDg_3381: ABC-type transporter, integral membrane subunit [K02034]
- FsymDg_4229: ABC-type transporter, integral membrane subunit [K02034]
- FsymDg_0388: Xenobiotic-transporting ATPase., Nickel-transporting ATPase [K02031]
- FsymDg_1737: Xenobiotic-transporting ATPase., Polyamine-transporting ATPase [K02031]
- FsymDg_1920: ABC transporter related protein [K02031]
- FsymDg_2622: oligopeptide/dipeptide ABC transporter, ATPase subunit [K02031]
- FsymDg_3382: Nickel-transporting ATPase [K02031]
- FsymDg_4228: oligopeptide/dipeptide ABC transporter, ATPase subunit [K02031]
- FsymDg_0002: membrane protein insertase, YidC/Oxa1 family [K03217]
- FsymDg_3977: preprotein translocase, SecE subunit [K03073]
- FsymDg_1701: preprotein translocase, SecG subunit [K03075]
- FsymDg_3941: preprotein translocase, SecY subunit [K03076]
- FsymDg_2548: preprotein translocase, YajC subunit [K03210]
- FsymDg_1108: Protein translocase subunit secA [K03070; EC 7.4.2.8]
- FsymDg_3678: signal recognition particle-docking protein FtsY [K03110]
- FsymDg_3677: signal recognition particle protein [K03106; EC 3.6.5.4]
